Polypeptide chain elongation in Prunus avium

Class: Protein biosynthesis. Proteins placed by automatic annotation (unreviewed entries).

Other members. Genes: LOC110749011 (A0A6P5RIL0), LOC110753679 (A0A6P5S935), LOC110771954 (A0A6P5TXV8)
